L-proline biosynthesis in Microvirga brassicacearum

Class: Amino-acid biosynthesis. Proteins placed by automatic annotation (unreviewed entries).

Sub-pathway: L-glutamate 5-semialdehyde from L-glutamate
Step 1 of 2: glutamate 5-kinase (EC 2.7.2.11). Genes: proB (FEZ63_03345, A0A5N3PHN5)
  L-glutamate + ATP = L-glutamyl 5-phosphate + ADP [RHEA:14877]
Step 2 of 2: glutamate-5-semialdehyde dehydrogenase (EC 1.2.1.41). Genes: proA (FEZ63_03355, A0A5N3PI04)
  L-glutamate 5-semialdehyde + phosphate + NADP(+) = L-glutamyl 5-phosphate + NADPH + H(+) [RHEA:19541]

Sub-pathway: L-proline from L-glutamate 5-semialdehyde
Step 1 of 1: pyrroline-5-carboxylate reductase (EC 1.5.1.2). Genes: proC (FEZ63_13105, A0A5N3PA46)
  L-proline + NADP(+) = (S)-1-pyrroline-5-carboxylate + NADPH + 2 H(+) [RHEA:14109]
  L-proline + NAD(+) = (S)-1-pyrroline-5-carboxylate + NADH + 2 H(+) [RHEA:14105]

Not placed at a step:
Other members. Genes: rocD (FEZ63_14545, A0A5N3P999)
